Xanthomonas campestris pv. raphani BR11
=======================================

Carbohydrate-active enzymes of this genome, by CAZy family (locus or protein name [GenBank protein]).
Taxonomy ID: 359385
Lineage: cellular organisms; Bacteria; Pseudomonadati; Pseudomonadota; Gammaproteobacteria; Lysobacterales; Lysobacteraceae; Xanthomonas; Xanthomonas campestris
Glycoside Hydrolases (GH) in 97 proteins; GlycosylTransferases (GT) in 53 proteins; Polysaccharide Lyases (PL) in 8 proteins; Carbohydrate Esterases (CE) in 8 proteins; Carbohydrate-Binding Modules (CBM) in 16 proteins

GH1 (1): ABFU04_18510 [XLA13518.1]
GH2 (4): ABFU04_04940 [XLA14905.1]; ABFU04_06040 [XLA15108.1]; ABFU04_14390 (GalA) [XLA12787.1]; ABFU04_20700 (GalB) [XLA13895.1]
GH3 (7): ABFU04_15285 [XLA12944.1]; ABFU04_19090 [XLA13620.1]; ABFU04_13615 [XLA16026.1]; ABFU04_20635 [XLA13885.1]; ABFU04_06035 [XLA15107.1]; ABFU04_14255 (NagZ) [XLA12762.1]; ABFU04_11955 [XLA12352.1]
GH5 (4): ABFU04_11940 [XLA12349.1]; ABFU04_00145 [XLA14034.1]; ABFU04_00140 [XLA14033.1]; ABFU04_00150 [XLA14035.1]
GH5+CBM2 (1): ABFU04_03295 [XLA14602.1]
GH5+CBM63 (1): ABFU04_03230 [XLA14592.1]
GH6 (1): ABFU04_04950 [XLA14907.1]
GH8 (1): ABFU04_17405 (BcsZ) [XLA13317.1]
GH9 (1): ABFU04_08605 [XLA15560.1]
GH10 (2): ABFU04_20695 [XLA16110.1]; ABFU04_20710 [XLA16111.1]
GH12 (2): ABFU04_03955 [XLA14724.1]; ABFU04_03950 [XLA14723.1]
GH13 (7): ABFU04_00705 (TreS) [XLA14139.1]; ABFU04_17065 [XLA16058.1]; ABFU04_04045 [XLA15918.1]; ABFU04_02170 (TreY) [XLA14408.1]; ABFU04_00700 [XLA14138.1]; ABFU04_08220 [XLA15494.1]; ABFU04_08190 [XLA15489.1]
GH15 (3): ABFU04_20035 [XLA13781.1]; ABFU04_05360 [XLA14985.1]; ABFU04_15340 [XLA12955.1]
GH16 (1): ABFU04_14745 [XLA12848.1]
GH18 (1): ABFU04_06050 [XLA15110.1]
GH19 (1): ABFU04_08145 [XLA15483.1]
GH20 (1): ABFU04_06045 [XLA15109.1]
GH23 (4): ABFU04_03820 [XLA14700.1]; ABFU04_15795 [XLA13035.1]; ABFU04_08975 [XLA15629.1]; ABFU04_11575 [XLA12279.1]
GH23+CBM50 (1): ABFU04_07675 [XLA15402.1]
GH28 (2): ABFU04_03565 [XLA14652.1]; ABFU04_09275 [XLA15684.1]
GH29 (2): ABFU04_06055 [XLA15111.1]; ABFU04_14395 [XLA12788.1]
GH30 (2): ABFU04_15350 [XLA12957.1]; ABFU04_16490 [XLA13149.1]
GH31 (1): ABFU04_12050 [XLA12368.1]
GH33 (1): ABFU04_06010 [XLA15103.1]
GH35 (3): ABFU04_08530 [XLA15546.1]; ABFU04_12055 (GalD) [XLA16009.1]; ABFU04_06020 (GalC) [XLA15105.1]
GH37 (1): ABFU04_03255 (TreA) [XLA14596.1]
GH39 (1): ABFU04_19935 [XLA13764.1]
GH43 (1): ABFU04_20730 [XLA13899.1]
GH43+CBM91 (4): ABFU04_00780 [XLA14152.1]; ABFU04_14805 [XLA12859.1]; ABFU04_20410 [XLA13845.1]; ABFU04_20630 [XLA16108.1]
GH51 (1): ABFU04_14730 [XLA12845.1]
GH53 (2): ABFU04_02975 [XLA14547.1]; ABFU04_14385 [XLA12786.1]
GH67 (1): ABFU04_20615 [XLA13883.1]
GH73 (1): ABFU04_10815 [XLA12143.1]
GH74 (1): ABFU04_12065 [XLA12370.1]
GH77 (1): ABFU04_02165 [XLA14407.1]
GH84 (1): ABFU04_10365 [XLA15871.1]
GH92 (4): ABFU04_15325 [XLA12952.1]; ABFU04_21285 [XLA13989.1]; ABFU04_04140 [XLA15919.1]; ABFU04_06025 [XLA15106.1]
GH94 (1): ABFU04_20480 [XLA16106.1]
GH95 (1): ABFU04_12045 [XLA12367.1]
GH97 (2): ABFU04_08205 [XLA15491.1]; ABFU04_04935 [XLA14904.1]
GH103 (2): ABFU04_20945 [XLA13931.1]; ABFU04_03570 (MltB) [XLA14653.1]
GH113 (1): ABFU04_17440 [XLA13323.1]
GH125 (1): ABFU04_06030 [XLA15936.1]
GH144 (1): ABFU04_09595 [XLA15741.1]
GH146 (1): ABFU04_08565 [XLA15553.1]
GH158 (1): ABFU04_17105 [XLA13261.1]
GH186 (1): ABFU04_20870 [XLA13923.1]
GHnc (4): ABFU04_17975 [XLA13418.1]; ABFU04_08075 [XLA15962.1]; ABFU04_02370 [XLA14443.1]; ABFU04_14440 [XLA16035.1]
GT1 (2): ABFU04_19365 [XLA13667.1]; ABFU04_08370 [XLA15518.1]
GT2 (13): ABFU04_17415 (BcsA) [XLA13319.1]; ABFU04_17450 [XLA13324.1]; ABFU04_18360 [XLA13489.1]; ABFU04_19300 [XLA13655.1]; ABFU04_12455 [XLA12443.1]; ABFU04_08360 [XLA15516.1]; ABFU04_18735 [XLA13555.1]; ABFU04_06180 [XLA15133.1]; ABFU04_20065 [XLA13786.1]; ABFU04_03325 (MdoH) [XLA14608.1]; ABFU04_17780 [XLA13381.1]; ABFU04_17460 [XLA13326.1]; ABFU04_15660 [XLA13012.1]
GT2+GT2 (1): ABFU04_10925 [XLA12165.1]
GT2+GTnc (1): ABFU04_05890 [XLA15080.1]
GT4 (8): ABFU04_04150 [XLA14760.1]; ABFU04_15965 [XLA13053.1]; ABFU04_17840 [XLA13391.1]; ABFU04_12425 [XLA16010.1]; ABFU04_12420 [XLA12437.1]; ABFU04_18500 [XLA13516.1]; ABFU04_08305 [XLA15507.1]; ABFU04_17820 [XLA13388.1]
GT5 (1): ABFU04_02150 (GlgA) [XLA14405.1]
GT9 (1): ABFU04_15755 [XLA13028.1]
GT19 (1): ABFU04_13835 (LpxB) [XLA12686.1]
GT20 (2): ABFU04_05355 (OtsA) [XLA14984.1]; ABFU04_05630 (GgpS) [XLA15034.1]
GT25 (1): ABFU04_01045 [XLA14202.1]
GT26 (1): ABFU04_08330 [XLA15512.1]
GT28 (1): ABFU04_17185 (MurG) [XLA13276.1]
GT30 (1): ABFU04_04165 (WaaA) [XLA14763.1]
GT32 (1): ABFU04_08630 [XLA15564.1]
GT41 (1): ABFU04_16445 [XLA13140.1]
GT51 (4): ABFU04_15490 (PbpC) [XLA12982.1]; ABFU04_04610 [XLA14841.1]; ABFU04_06175 (MtgA) [XLA15132.1]; ABFU04_05895 (MrcB) [XLA15081.1]
GT70 (1): ABFU04_08320 [XLA15510.1]
GT84+GH189+GH94 (1): ABFU04_10175 [XLA15839.1]
GT94 (1): ABFU04_08310 [XLA15508.1]
GT119 (2): ABFU04_03535 (RodA) [XLA14647.1]; ABFU04_17190 (FtsW) [XLA13277.1]
GT121 (2): ABFU04_18740 [XLA13556.1]; ABFU04_04155 [XLA14761.1]
GTnc (5): ABFU04_03885 [XLA14711.1]; ABFU04_17815 [XLA16069.1]; ABFU04_17485 [XLA13330.1]; ABFU04_03145 [XLA14577.1]; ABFU04_12605 [XLA12469.1]
PL1 (5): ABFU04_17625 [XLA13354.1]; ABFU04_09280 (fragment) [XLA15977.1]; ABFU04_06445 [XLA15178.1]; ABFU04_17620 (fragment) [XLA13353.1]; ABFU04_17630 [XLA13355.1]
PL3 (1): ABFU04_14550 [XLA12814.1]
PL4 (1): ABFU04_03960 [XLA14725.1]
PL10 (1): ABFU04_00630 (PelA) [XLA14127.1]
CE4 (1): ABFU04_01495 (PuuE) [XLA14285.1]
CE8 (1): ABFU04_00625 [XLA14126.1]
CE9 (1): ABFU04_03805 (NagA) [XLA14697.1]
CE11 (1): ABFU04_17155 (LpxC) [XLA13270.1]
CE12 (2): ABFU04_00805 [XLA14157.1]; ABFU04_00745 [XLA14145.1]
CE20 (2): ABFU04_20620 [XLA13884.1]; ABFU04_12060 [XLA12369.1]
CBM48+GH13 (5): ABFU04_05205 (GlgX) [XLA14956.1]; ABFU04_00710 (GlgB) [XLA14140.1]; ABFU04_02155 [XLA15895.1]; ABFU04_02180 (GlgX) [XLA14410.1]; ABFU04_02160 (TreZ) [XLA14406.1]
CBM50 (3): ABFU04_18765 [XLA13561.1]; ABFU04_18945 [XLA13594.1]; ABFU04_12270 [XLA12408.1]
CBMnc (1): ABFU04_09615 [XLA15745.1]